Methylglyoxal degradation in Naegleria fowleri

Class: Secondary metabolite metabolism. Proteins placed by automatic annotation (unreviewed entries).

Sub-pathway: (R)-lactate from methylglyoxal
Step 1 of 2: lactoylglutathione lyase (EC 4.4.1.5). Genes: FDP41_006103 (A0A6A5BNZ1)
  (R)-S-lactoylglutathione = methylglyoxal + glutathione [RHEA:19069]
